Organism: Triticum dicoccoides
Source: MapMan bin assignment (PLAZA 5.0)

Genes assigned to this bin (1):
- TRIDC2AG064010

MapMan bin: RNA processing > organelle machinery > plastidial mRNA stabilisation > ribonucleoprotein (CP33b)
Identifier: 16.11.2.4
Parent bin: RNA processing > organelle machinery > plastidial mRNA stabilisation
